# Starch and sucrose metabolism - Thermodesulfovibrio yellowstonii
KEGG pathway tye00500
Organism: Thermodesulfovibrio yellowstonii (Prokaryotes > Bacteria > Nitrospirota > Thermodesulfovibrio)
Derived from the reference map by orthology, which does not show that the pathway is active here.
Class: Metabolism > Carbohydrate metabolism

Glycogen biosynthesis, glucose-1P => glycogen/starch (module M00854, complete in this genome)
1. D-Glucose 1-phosphate => UDP-glucose. UTP + D-Glucose 1-phosphate <=> Diphosphate + UDP-glucose (R00289, EC 2.7.7.9). Catalysed by UTP--glucose-1-phosphate uridylyltransferase: galU (THEYE_A0860).
2. UDP-glucose => Amylose. Reaction R00292. No gene is listed for this step.
3. From the substrate of step 1: D-Glucose 1-phosphate => ADP-glucose. ATP + D-Glucose 1-phosphate <=> Diphosphate + ADP-glucose (R00948, EC 2.7.7.27). Catalysed by glucose-1-phosphate adenylyltransferase: THEYE_A0372.
4. ADP-glucose => Amylose. ADP-glucose + Amylose <=> ADP + Amylose (R02421, EC 2.4.1.21). Catalysed by starch synthase: THEYE_A1492.
5. Amylose <=> Starch (R02110, EC 2.4.1.18). Catalysed by 1,4-alpha-glucan branching enzyme: glgB (THEYE_A0081).

Glycogen degradation, glycogen => glucose-6P (module M00855, partly present)
1. Starch => D-Glucose 1-phosphate. Starch + Orthophosphate <=> Amylose + D-Glucose 1-phosphate (R02111, EC 2.4.1.1). Catalysed by glycogen phosphorylase: THEYE_A1257; 4-alpha-glucanotransferase: malQ (THEYE_A0141).
2. D-Glucose 1-phosphate <=> D-Glucose 6-phosphate (R08639, EC 5.4.2.2). Catalysed by phosphomannomutase / phosphoglucomutase: THEYE_A0095.

Further reactions
- D-Glucose 1-phosphate => CDP-glucose. CTP + D-Glucose 1-phosphate <=> Diphosphate + CDP-glucose (R00956, EC 2.7.7.33). Catalysed by glucose-1-phosphate cytidylyltransferase: rfbF (THEYE_A1515).
- D-Glucose => D-Glucose 6-phosphate. ATP + D-Glucose <=> ADP + D-Glucose 6-phosphate (R00299, EC 2.7.1.2). Catalysed by glucokinase: THEYE_A0100.
- D-Glucose 6-phosphate <=> D-Fructose 6-phosphate (R00771, EC 5.3.1.9). Catalysed by glucose-6-phosphate isomerase: pgi (THEYE_A0152).
- Cellobiose => D-Glucose. Cellobiose + H2O <=> 2 D-Glucose (R00306, EC 3.2.1.21). Catalysed by beta-glucosidase: THEYE_A1789.
- Cellodextrin => Cellobiose + D-Glucose. Cellodextrin + (n-2) H2O <=> (n-2) D-Glucose + Cellobiose (R02887, EC 3.2.1.21). Catalysed by beta-glucosidase: THEYE_A1789.
- Maltose => D-Glucose + Amylose. Amylose + n D-Glucose <=> n Maltose (R05196, EC 2.4.1.25). Catalysed by 4-alpha-glucanotransferase: malQ.
- beta-D-Glucoside => D-Glucose. beta-D-Glucoside + H2O <=> D-Glucose + ROH (R03527, EC 3.2.1.21). Catalysed by beta-glucosidase: THEYE_A1789.

Modules complete in this genome
- Glycogen biosynthesis, glucose-1P => glycogen/starch (M00854)
